A KEGG organism pathway
Organism: Xanthomonas theicola (Prokaryotes > Bacteria > other Gammaproteobacteria > Xanthomonas)
Projected from a reference pathway through KEGG orthologs, so not all of it need apply to this organism.
Only part of this genome's gene assignments is listed here.

Genes:
- dnaK (G4Q83_11345): molecular chaperone DnaK [K04043]
- groL (G4Q83_16110): chaperonin GroEL [K04077; EC 5.6.1.7]
- htpG (G4Q83_12640): molecular chaperone HtpG [K04079]

Name of this pathway: Integrated stress response (ISR) signaling pathway - Xanthomonas theicola
KEGG pathway xth04156
Class: Cellular Processes > Cell growth and death
